Protein lipoylation via endogenous pathway in Nonomuraea polychroma

Class: Protein modification. Proteins placed by automatic annotation (unreviewed entries).

Sub-pathway: protein N(6)-(lipoyl)lysine from octanoyl-[acyl-carrier-protein]
Step 1 of 2: lipoyl(octanoyl) transferase (EC 2.3.1.181). Genes: lipB (EDD27_1661, A0A438M0I3), lipB (EDD27_9746, A0A438MM47)
  octanoyl-[ACP] + L-lysyl-[protein] = N(6)-octanoyl-L-lysyl-[protein] + holo-[ACP] + H(+) [RHEA:17665]
Step 2 of 2: lipoyl synthase (EC 2.8.1.8). Genes: lipA (EDD27_1660, A0A438M1H4)
  [[Fe-S] cluster scaffold protein carrying a second [4Fe-4S](2+) cluster] + N(6)-octanoyl-L-lysyl-[protein] + 2 oxidized [2Fe-2S]-[ferredoxin] + 2 S-adenosyl-L-methionine + 4 H(+) = [[Fe-S] cluster scaffold protein] + N(6)-[(R)-dihydrolipoyl]-L-lysyl-[protein] + 4 Fe(3+) + 2 hydrogen sulfide + 2 5'-deoxyadenosine + 2 L-methionine + 2 reduced [2Fe-2S]-[ferredoxin] [RHEA:16585]
